Chaetoceros_gracilis_photo (zimmermann-kogadeeva-group/Practical_Metabolic_modelling): Alanine and Aspartate metabolism
Organism: Chaetoceros neogracilis
3 reactions.
The model file names no subsystems; reactions are grouped by the subsystem or pathway that their identifiers have in BiGG, VMH, KEGG or MetaCyc, so a group may be only a fragment of its pathway.

- L-Aspartate + tRNA(Asp) + ATP → L-Aspartyl-tRNA(Asp) + Diphosphate + AMP in the cytosol. aspartate tRNA ligase, no gene assigned.
- L-Alanine + ATP + tRNA(Ala) → AMP + Diphosphate + L-Alanyl-tRNA(Ala) in the cytosol. alanine tRNA ligase (EC 6.1.1.7), no gene assigned.
- L-Asparagine + ATP + tRNA(Asn) → AMP + Diphosphate + L-Asparaginyl-tRNA(Asn) in the cytosol. asparagine tRNA ligase, no gene assigned.